LOC106311043 targets
Brassica oleracea, PlantRegMap

Genes with the motif in their promoter (413):
LOC106321278, LOC106307509, LOC106336433, LOC106293965, LOC106292465, LOC106312092, LOC106309839, LOC106294963, LOC106318794, LOC106312515, LOC106294236, LOC106294132, LOC106345118, LOC106325598, LOC106328449, LOC106311344, LOC106317528, LOC106341730, LOC106296434, LOC106298874, LOC106336922, LOC106322340, LOC106325155, LOC106325561, LOC106322313,
LOC106300350, LOC106303510, LOC106295490, LOC106335864, LOC106334677, LOC106338121, LOC106311664, LOC106311997, LOC106306117, LOC106339305, LOC106338457, LOC106321344, LOC106303499, LOC106322561, LOC106335414, LOC106295706, LOC106301154, LOC106327881, LOC106306790, LOC106306390, LOC106319476, LOC106318050, LOC106339072, LOC106307461, LOC106331614,
LOC106305698, LOC106304219, LOC106315417, LOC106325273, LOC106296275, LOC106340151, LOC106319297, LOC106331624, LOC106309036, LOC106339212, LOC106343246, LOC106322467, LOC106338791, LOC106333767, LOC106312288, LOC106328183, LOC106307806, LOC106337896, LOC106297209, LOC106311480, LOC106320054, LOC106329501, LOC106313267, LOC106306784, LOC106343198,
LOC106318740, LOC106320960, LOC106330228, LOC106296802, LOC106295689, LOC106328050, LOC106303572, LOC106334357, LOC106294104, LOC106295852, LOC106295669, LOC106303662, LOC106307044, LOC106341121, LOC106334736, LOC106311115, LOC106337550, LOC106336741, LOC106329699, LOC106300673, LOC106292339, LOC106312089, LOC106294876, LOC106299939, LOC106296455,
LOC106339296, LOC106342226, LOC106297651, LOC106318623, LOC106341015, LOC106332608, LOC106309568, LOC106318287, LOC106313768, LOC106308711, LOC106319786, LOC106338770, LOC106319936, LOC106311060, LOC106303511, LOC106310100, LOC106327225, LOC106327350, LOC106318254, LOC106318172, LOC106339547, LOC106300841, LOC106307173, LOC106307077, LOC106333965,
LOC106319206, LOC106340587, LOC106318968, LOC106299115, LOC106336467, LOC106340062, LOC106309881, LOC106327897, LOC106328937, LOC106330169, LOC106337047, LOC106304972, LOC106298474, LOC106327682, LOC106312434, LOC106301184, LOC106329024, LOC106294265, LOC106341942, LOC106312293, LOC106310805, LOC106341732, LOC106342353, LOC106333198, LOC106334781,
LOC106330150, LOC106332239, LOC106297097, LOC106328253, LOC106330483, LOC106342730, LOC106313735, LOC106336074, LOC106345121, LOC106316475, LOC106331506, LOC106301048, LOC106317960, LOC106310003, LOC106337874, LOC106328190, LOC106305131, LOC106317662, LOC106306764, LOC106320088, LOC106337071, LOC106310579, LOC106298310, LOC106316987, LOC106335999,
LOC106295028, LOC106303863, LOC106313219, LOC106316775, LOC106331505, LOC106328444, LOC106306570, LOC106328353, LOC106298705, LOC106329865, LOC106338849, LOC106307144, LOC106331881, LOC106330980, LOC106340140, LOC106313880, LOC106336017, LOC106341863, LOC106301166, LOC106311445, LOC106297788, LOC106294840, LOC106308088, LOC106335333, LOC106339655,
LOC106293132, LOC106301910, LOC106309531, LOC106326067, LOC106294615, LOC106320326, LOC106299811, LOC106325194, LOC106323645, LOC106300707, LOC106305000, LOC106313338, LOC106314002, LOC106342399, LOC106300549, LOC106329297, LOC106331821, LOC106343282, LOC106338772, LOC106311238, LOC106298492, LOC106340457, LOC106294962, LOC106325946, LOC106331724,
LOC106319934, LOC106319982, LOC106323690, LOC106337489, LOC106304567, LOC106305063, LOC106308712, LOC106318249, LOC106340753, LOC106314076, LOC106303597, LOC106327246, LOC106316652, LOC106320866, LOC106310203, LOC106333116, LOC106316367, LOC106312705, LOC106327995, LOC106301492, LOC106331872, LOC106299408, LOC106326985, LOC106325241, LOC106332154,
LOC106344204, LOC106317730, LOC106297303, LOC106308232, LOC106328080, LOC106341194, LOC106311697, LOC106327801, LOC106340050, LOC106329109, LOC106316834, LOC106329847, LOC106330373, LOC106338504, LOC106330233, LOC106299152, LOC106325675, LOC106318950, LOC106292167, LOC106297961, LOC106297088, LOC106328450, LOC106316984, LOC106332203, LOC106299077,
LOC106315882, LOC106302740, LOC106292529, LOC106315398, LOC106315537, LOC106312904, LOC106292916, LOC106344649, LOC106308062, LOC106309597, LOC106317829, LOC106293007, LOC106330571, LOC106325967, LOC106340539, LOC106325433, LOC106335852, LOC106295502, LOC106293789, LOC106315133, LOC106337801, LOC106315697, LOC106317437, LOC106341536, LOC106304279,
LOC106297125, LOC106326281, LOC106311706, LOC106339230, LOC106306508, LOC106324077, LOC106303502, LOC106308245, LOC106333963, LOC106321566, LOC106329086, LOC106316373, LOC106333785, LOC106297121, LOC106334571, LOC106312027, LOC106317123, LOC106301776, LOC106326785, LOC106308150, LOC106316930, LOC106296088, LOC106306577, LOC106314445, LOC106337620,
LOC106305503, LOC106334266, LOC106292430, LOC106319108, LOC106337906, LOC106317572, LOC106324649, LOC106304849, LOC106313846, LOC106326857, LOC106331165, LOC106338122, LOC106322938, LOC106308615, LOC106325771, LOC106320126, LOC106340736, LOC106304942, LOC106342594, LOC106297823, LOC106336548, LOC106320442, LOC106342595, LOC106292662, LOC106326614,
LOC106326736, LOC106342154, LOC106315186, LOC106342224, LOC106304070, LOC106294367, LOC106338627, LOC106334670, LOC106304425, LOC106337148, LOC106319787, LOC106332597, LOC106327885, LOC106309844, LOC106313815, LOC106301539, LOC106327173, LOC106337887, LOC106330837, LOC106316983, LOC106310442, LOC106292945, LOC106343925, LOC106338521, LOC106328069,
LOC106315382, LOC106341952, LOC106343945, LOC106342279, LOC106332373, LOC106335326, LOC106326729, LOC106331604, LOC106338100, LOC106323138, LOC106297804, LOC106320322, LOC106340241, LOC106326348, LOC106293390, LOC106313944, TRNAC-GCA, LOC106292736, LOC106293872, LOC106315736, LOC106307038, LOC106344403, LOC106315183, LOC106327352, LOC106336406,
LOC106301372, TRNAF-GAA, LOC106296511, LOC106303240, LOC106331431, LOC106299529, LOC106324794, LOC106294562, LOC106314070, LOC106306453, LOC106341235, LOC106318624, LOC106299602
